Solute transport > carrier-mediated transport > MFS superfamily > phosphate transporter (PHT1)
Petunia axillaris, MapMan bin assignment (PLAZA 5.0)

Identifier: 24.2.2.6
Parent bin: Solute transport > carrier-mediated transport > MFS superfamily

Genes assigned to this bin (13):
Peaxi162Scf00006g00443, Peaxi162Scf00006g00445, Peaxi162Scf00006g00446, Peaxi162Scf00018g00203, Peaxi162Scf00409g00416, Peaxi162Scf00409g00422, Peaxi162Scf00618g00532, Peaxi162Scf00680g00638, Peaxi162Scf00718g00031, Peaxi162Scf00829g00031, Peaxi162Scf00829g00053, Peaxi162Scf00829g00066, Peaxi162Scf00855g00210
